Set: KEGG_BIFUNCTIONAL_DIHYDROFLAVONOL_4-REDUCTASE/FLAVANONE_4-REDUCTASE
Species: Populus trichocarpa
Database: PlantGSEA
Description: bifunctional dihydroflavonol 4-reductase/flavanone 4-reductase

Genes (2):
- Potri.005G229500
- Potri.002G033600
